Dimethylallyl diphosphate biosynthesis in Massilia atriviolacea

Class: Isoprenoid biosynthesis. Proteins placed by automatic annotation (unreviewed entries).

Sub-pathway: dimethylallyl diphosphate from (2E)-4-hydroxy-3-methylbutenyl diphosphate
Step 1 of 1: 4-hydroxy-3-methylbut-2-enyl diphosphate reductase (EC 1.17.7.4). Genes: ispH (EJB06_18235, A0A430HJD2)
  isopentenyl diphosphate + 2 oxidized [2Fe-2S]-[ferredoxin] + H2O = (2E)-4-hydroxy-3-methylbut-2-enyl diphosphate + 2 reduced [2Fe-2S]-[ferredoxin] + 2 H(+) [RHEA:24488]
  dimethylallyl diphosphate + 2 oxidized [2Fe-2S]-[ferredoxin] + H2O = (2E)-4-hydroxy-3-methylbut-2-enyl diphosphate + 2 reduced [2Fe-2S]-[ferredoxin] + 2 H(+) [RHEA:24825]
Step 1 of 1: 4-hydroxy-3-methylbut-2-enyl diphosphate reductase (EC 1.17.7.4). Genes: ispH (EJB06_28285, A0A430HDL6)
  dimethylallyl diphosphate + 2 oxidized [2Fe-2S]-[ferredoxin] + H2O = (2E)-4-hydroxy-3-methylbut-2-enyl diphosphate + 2 reduced [2Fe-2S]-[ferredoxin] + 2 H(+) [RHEA:24825]
  isopentenyl diphosphate + 2 oxidized [2Fe-2S]-[ferredoxin] + H2O = (2E)-4-hydroxy-3-methylbut-2-enyl diphosphate + 2 reduced [2Fe-2S]-[ferredoxin] + 2 H(+) [RHEA:24488]
